EMBL GEMs Bacillus litoralis C44: Nucleotide Metabolism
Organism: Bacillus litoralis C44
6 reactions and 5 genes.
The model file names no subsystems; reactions are grouped by the subsystem or pathway that their identifiers have in BiGG, VMH, KEGG or MetaCyc, so a group may be only a fragment of its pathway.

- AMP + Inorganic triphosphate ⇌ ADP + Diphosphate in the cytosol. Adenylate kinase (Inorganic triphosphate) (EC 2.7.4.3), encoded by WP_066330406.1.
- CMP + H+ + H2O → Ammonium + UMP in the cytosol. CMP deaminase (EC 3.5.4.12), encoded by WP_066334614.1.
- ATP + Ammonium + UTP → ADP + CTP + 2 H+ + Phosphate in the cytosol. CTP synthase  NH3 (EC 6.3.4.2), encoded by WP_066328522.1.
- H+ + H2O + 5-Methylcytosine ⇌ Ammonium + Thymine in the cytosol. 5-Methylcytosine aminohydrolase (EC 3.5.4.1), encoded by WP_066336150.1.
- NADP+ → NMN + 3',5'-cyclic adenosine monophosphate-2'-phosphate in the cytosol. Nicotinamide adenine dinucleotide phosphate cyclase, encoded by WP_066330853.1.
- H2O + 3',5'-cyclic adenosine monophosphate-2'-phosphate → CAMP + H+ + Phosphate in the cytosol. 3',5'-cyclic adenylate-2'-phosphate 2'-phosphatase, no gene assigned.